Pathway: Quorum sensing - Thiohalobacter sp. COW1
KEGG pathway thic02024
Organism: Thiohalobacter sp. COW1 (Prokaryotes > Bacteria > other Gammaproteobacteria > Thiohalobacter)
The steps and any description are KEGG's general ones. This genome's genes are matched to them by orthology.
Only part of this genome's gene assignments is listed here.
Class: Cellular Processes > Cellular community - prokaryotes

## Interactions and regulation (reference wiring, genes placed by orthology)
  TspCOW1_07990 [ACSL]/TspCOW1_21830 [ACSL] is linked to TspCOW1_02490 [rpfC] via cis-11-Methyl-2-dodecenoic acid.
  rpfF is linked to TspCOW1_02490 [rpfC] via cis-11-Methyl-2-dodecenoic acid.

## Genes
  aroG (TspCOW1_05030): phospho-2-dehydro-3-deoxyheptonate aldolase [K01626; EC 2.5.1.54]
  TspCOW1_28560: anthranilate synthase component I [K01657; EC 4.1.3.27]
  TspCOW1_28570: glutamine amidotransferase [K01658; EC 4.1.3.27]
  TspCOW1_07990: AMP-dependent synthetase [K01897; EC 6.2.1.3]
  TspCOW1_21830: AMP-dependent synthetase [K01897; EC 6.2.1.3]
  dppF (TspCOW1_10500): ABC transporter ATP-binding protein [K02031]
  TspCOW1_05160: peptide ABC transporter permease [K02033]
  oppB (TspCOW1_10520): peptide ABC transporter permease [K02033]
  TspCOW1_05170: peptide ABC transporter permease [K02034]
  TspCOW1_10510: peptide ABC transporter permease [K02034]
  TspCOW1_05140: peptide-binding protein [K02035]
  hbpA (TspCOW1_10530): ABC transporter substrate-binding protein [K02035]
  secA (TspCOW1_31590): protein translocase subunit SecA [K03070; EC 7.4.2.8]
  secB (TspCOW1_24560): preprotein translocase subunit SecB [K03071]
  secE_1 (TspCOW1_30830): preprotein translocase subunit SecE [K03073]
  secE_2 (TspCOW1_30950): preprotein translocase subunit SecE [K03073]
  secG (TspCOW1_09540): preprotein translocase subunit SecG [K03075]
  secY (TspCOW1_31280): preprotein translocase subunit SecY [K03076]
  ffh (TspCOW1_33380): signal recognition particle protein [K03106; EC 3.6.5.4]
  yajC (TspCOW1_11130): preprotein translocase subunit YajC [K03210]
  yidC (TspCOW1_25220): YidC/Oxa1 family membrane protein insertase [K03217]
  hfq (TspCOW1_33110): RNA-binding protein Hfq [K03666]
  TspCOW1_02490: hypothetical protein [K10715; EC 2.7.13.3]
  vfr (TspCOW1_28600): CRP/FNR family transcriptional regulator, cyclic AMP receptor protein [K10914]
  lsrG (TspCOW1_02870): (4S)-4-hydroxy-5-phosphonooxypentane-2,3-dione isomerase [K11530; EC 5.3.1.32]
  ribD (TspCOW1_14790): riboflavin biosynthesis protein RibD [K11752; EC 3.5.4.26, 1.1.1.193]
  rpfF (TspCOW1_02480): DSF synthase [K13816]
